NPPB
Organism: Pan troglodytes

Receptors in cell-cell communication lists:
1. NPR1: listed by ConnectomeDB2025; inferred from the human pair; PMID 1309330, 39261724
2. NPR2: listed by ConnectomeDB2025; inferred from the human pair; PMID 2570358
3. NPR3: listed by ConnectomeDB2025; inferred from the human pair; PMID 11533490, 1309330, 7901875